GMP biosynthesis in Thermotoga petrophila RKU-10

Class: Purine metabolism. Proteins placed by automatic annotation (unreviewed entries).

Sub-pathway: GMP from XMP (L-Gln route)
Step 1 of 1: GMP synthase (glutamine-hydrolyzing) (EC 6.3.5.2). Genes: guaA (Tnap_1007, D2C809)
  XMP + L-glutamine + ATP + H2O = GMP + L-glutamate + AMP + diphosphate + 2 H(+) [RHEA:11680]
